KDO(2)-lipid A biosynthesis in Mycetohabitans endofungorum

Class: Glycolipid biosynthesis. Proteins placed by automatic annotation (unreviewed entries).

Other members. Genes: acpP (B0O95_101244, A0A2P5KEN3)
